Sphingolipid metabolism - Flavobacterium dauae
KEGG pathway fda00600
Organism: Flavobacterium dauae (Prokaryotes > Bacteria > Bacteroidota > Flavobacterium)
Genes are placed on KEGG's reference pathway by orthology. The organism may not use every step.
Class: Metabolism > Lipid metabolism

Reactions
- 3-Dehydrosphinganine => Sphinganine. Sphinganine + NADP+ <=> 3-Dehydrosphinganine + NADPH + H+ (R02978, EC 1.1.1.102). Catalysed by 3-dehydrosphinganine reductase: NU10_07750.
- 3-Dehydrosphinganine => Oxidized ceramide. 3-Dehydrosphinganine + Acyl-CoA <=> Oxidized ceramide + CoA (R13552, EC 2.3.1.-). Catalysed by bacterial ceramide synthase: NU10_07190.
